Organism: Oryza sativa Japonica Group. PlantSEED functional roles with their genes and reactions; genes were assigned by protein similarity to curated Arabidopsis enzymes.

Pyruvate,phosphate dikinase (EC 2.7.9.1)
  genes: LOC_Os03g31750.3, LOC_Os05g33570.1
  ATP + Phosphate + Pyruvate <=> PPi + AMP + Phosphoenolpyruvate + H+
Phosphoenolpyruvate carboxylase (EC 4.1.1.31)
  genes: LOC_Os09g14670.1, LOC_Os08g27840.1, LOC_Os01g02050.1, LOC_Os01g55350.1, LOC_Os01g11054.1, LOC_Os02g14770.1
  Phosphoenolpyruvate + H2CO3 => Phosphate + Oxaloacetate
Citrate synthase (si) (EC 2.3.3.1)
  genes: LOC_Os02g13840.1, LOC_Os02g10070.2, LOC_Os11g33240.1
  CoA + H+ + Citrate <=> H2O + Acetyl-CoA + Oxaloacetate
Aspartate aminotransferase (EC 2.6.1.1)
  genes: LOC_Os01g55540.1, LOC_Os06g35540.1, LOC_Os02g14110.1, LOC_Os02g55420.1, LOC_Os01g65090.1
  2-Oxoglutarate + L-Tyrosine <=> L-Glutamate + p-hydroxyphenylpyruvate
  2-Oxoglutarate + L-Phenylalanine <=> L-Glutamate + Phenylpyruvate
  2-Oxoglutarate + L-Aspartate <=> L-Glutamate + Oxaloacetate
Glutamate synthase [NADH] (EC 1.4.1.14)
  genes: LOC_Os01g48960.1, LOC_Os05g48200.1
  NAD + 2 L-Glutamate <=> NADH + 2-Oxoglutarate + L-Glutamine + H+
Asparagine synthetase [glutamine-hydrolyzing] (EC 6.3.5.4)
  genes: LOC_Os03g18130.1, LOC_Os06g15420.1
  H2O + ATP + L-Aspartate + L-Glutamine <=> PPi + AMP + L-Glutamate + H+ + L-Asparagine
NADP-specific glutamate dehydrogenase (EC 1.4.1.4)
  genes: LOC_Os01g37760.1
  H2O + NADP + L-Glutamate <=> NADPH + NH3 + 2-Oxoglutarate + H+
Ornithine aminotransferase (EC 2.6.1.13)
  genes: LOC_Os03g44150.1
  2-Oxoglutarate + Ornithine <=> L-Glutamate + L-Glutamate5-semialdehyde
Glutamine synthetase type II, eukaryotic (EC 6.3.1.2)
  genes: LOC_Os03g50490.1, LOC_Os02g50240.1, LOC_Os03g12290.1, LOC_Os04g56400.1
  ATP + NH3 + L-Glutamate <=> ADP + Phosphate + L-Glutamine + H+
Arginase (EC 3.5.3.1)
  genes: LOC_Os04g01590.1
  H2O + L-Arginine => Ornithine + Urea
Aconitate hydratase (EC 4.2.1.3)
  genes: LOC_Os06g19960.1, LOC_Os03g04410.1, LOC_Os08g09200.1
  D-threo-Isocitric acid <=> H2O + cis-Aconitate
  Citrate <=> H2O + cis-Aconitate
L-3-cyanoalanine synthase (EC 4.4.1.9)
  genes: LOC_Os04g08350.1
  L-Cysteine + HCN => H+ + H2S + L-3-Cyanoalanine
Cyanoalanine nitrilase (EC 3.5.5.4)
  genes: LOC_Os02g42350.1, LOC_Os02g42330.1
  2 H2O + L-3-Cyanoalanine <=> NH3 + L-Aspartate
Isocitrate dehydrogenase [NADP] (EC 1.1.1.42)
  genes: LOC_Os01g14580.1, LOC_Os05g49760.1, LOC_Os01g46610.1, LOC_Os04g42920.1
  NADP + D-threo-Isocitric acid <=> NADPH + CO2 + 2-Oxoglutarate
Ferredoxin-dependent glutamate synthase (EC 1.4.7.1)
  genes: LOC_Os07g46460.1
  2 L-Glutamate + 2 Oxidized-ferredoxins <=> 2-Oxoglutarate + L-Glutamine + 2 H+ + 2 Reduced-ferredoxins
3-cyanoalanine hydratase (4.2.1.65)
  genes: LOC_Os02g42350.1, LOC_Os02g42330.1
  L-Asparagine <=> H2O + L-3-Cyanoalanine

PlantSEED subsystem: Glutamine, glutamate, aspartate, asparagine metabolism.
Class: Amino acids
MetaCyc pathways covered: L-arginine degradation I (arginase pathway); L-asparagine biosynthesis I; L-aspartate biosynthesis; cyanide detoxification I; L-glutamate biosynthesis IV; L-glutamate biosynthesis III; L-glutamate biosynthesis V; L-glutamine biosynthesis III